Organism: Anthoceros agrestis
Source: MapMan bin assignment (PLAZA 5.0)

Genes assigned to this bin (1):
- AagrBONN_evm.TU.Sc2ySwM_344.796

MapMan bin: DNA damage response > nucleotide excision repair (NER) > global genome nucleotide excision repair (GG-NER) > UV-damaged DNA-binding protein (UV-DDB) heterodimer > component DDB2
Identifier: 14.6.1.3.2
Parent bin: DNA damage response > nucleotide excision repair (NER) > global genome nucleotide excision repair (GG-NER) > UV-damaged DNA-binding protein (UV-DDB) heterodimer
